Organism: Setaria viridis
Source: MapMan bin assignment (PLAZA 5.0)

Genes assigned to this bin (4):
- LOC117865086 (peptidyl-prolyl cis-trans isomerase Pin1)
- LOC117848535 (peptidyl-prolyl cis-trans isomerase Pin1)
- LOC117846631 (uncharacterized LOC117846631)
- LOC117843508 (rhodanese-like/PpiC domain-containing protein 12, chloroplastic)

MapMan bin: Protein modification > protein folding > peptidyl-prolyl isomerase (Parvulin)
Identifier: 18.13.4
Parent bin: Protein modification > protein folding
